GDP-L-fucose biosynthesis via de novo pathway in Adhaeribacter radiodurans

Class: Nucleotide-sugar biosynthesis. Proteins placed by automatic annotation (unreviewed entries).

Sub-pathway: GDP-L-fucose from GDP-alpha-D-mannose
Step 2 of 2: GDP-L-fucose synthase (EC 1.1.1.271). Genes: fcl (HUW48_05105, A0A7L7L3V4)
  GDP-beta-L-fucose + NADP(+) = GDP-4-dehydro-alpha-D-rhamnose + NADPH + H(+) [RHEA:18885]
